Lipoprotein biosynthesis (N-acyl transfer) in Microbacterium saccharophilum

Class: Protein modification. Proteins placed by automatic annotation (unreviewed entries).

Member: apolipoprotein N-acyltransferase (EC 2.3.1.269). Genes: lnt (FVP74_12980, A0A5C8HUQ4)
  N-terminal S-1,2-diacyl-sn-glyceryl-L-cysteinyl-[lipoprotein] + a glycerophospholipid = N-acyl-S-1,2-diacyl-sn-glyceryl-L-cysteinyl-[lipoprotein] + a 2-acyl-sn-glycero-3-phospholipid + H(+) [RHEA:48228]
